Pathway: One carbon pool by folate - Pseudomonas maumuensis
KEGG pathway pmam00670
Organism: Pseudomonas maumuensis (Prokaryotes > Bacteria > other Gammaproteobacteria > Pseudomonas)
Genes are placed on KEGG's reference pathway by orthology. The organism may not use every step.
Class: Metabolism > Metabolism of cofactors and vitamins

## C1-unit interconversion, prokaryotes (module M00140, partly present)
(1) Tetrahydrofolate <=> 5,10-Methylenetetrahydrofolate. 5,10-Methylenetetrahydrofolate + Glycine + H2O <=> Tetrahydrofolate + L-Serine (R00945, EC 2.1.2.1). Catalysed by glycine hydroxymethyltransferase: KSS90_01750, KSS90_04050.
(2) 5,10-Methylenetetrahydrofolate <=> 5,10-Methenyltetrahydrofolate. 5,10-Methylenetetrahydrofolate + NADP+ <=> 5,10-Methenyltetrahydrofolate + NADPH (R01220, EC 1.5.1.5). Catalysed by methylenetetrahydrofolate dehydrogenase (NADP+) / methenyltetrahydrofolate cyclohydrolase: folD (KSS90_09165).
(3) 5,10-Methenyltetrahydrofolate <=> 10-Formyltetrahydrofolate. 5,10-Methenyltetrahydrofolate + H2O <=> 10-Formyltetrahydrofolate + H+ (R01655, EC 3.5.4.9). Catalysed by methylenetetrahydrofolate dehydrogenase (NADP+) / methenyltetrahydrofolate cyclohydrolase: folD.
(4) 10-Formyltetrahydrofolate <=> Tetrahydrofolate. Reaction R00943. No gene is listed for this step.

## Further reactions
  5-Methyltetrahydrofolate <=> Tetrahydrofolate. 5-Methyltetrahydrofolate + L-Homocysteine <=> Tetrahydrofolate + L-Methionine (R00946, EC 2.1.1.13). Catalysed by 5-methyltetrahydrofolate--homocysteine methyltransferase: metH (KSS90_14395).
  Tetrahydrofolate <=> 5,10-Methylenetetrahydrofolate. [Protein]-S8-aminomethyldihydrolipoyllysine + Tetrahydrofolate <=> Dihydrolipoylprotein + 5,10-Methylenetetrahydrofolate + Ammonia (R04125, EC 2.1.2.10). Catalysed by glycine cleavage system T protein (aminomethyltransferase): gcvT (KSS90_01080), gcvT (KSS90_05445).
  5,10-Methylenetetrahydrofolate <=> Dihydrofolate. dUMP + 5,10-Methylenetetrahydrofolate <=> Dihydrofolate + dTMP (R02101, EC 2.1.1.45). Catalysed by thymidylate synthase: KSS90_01380.
  Dihydrofolate <=> Tetrahydrofolate. Tetrahydrofolate + NAD+ <=> Dihydrofolate + NADH + H+ (R00936, EC 1.5.1.3). Catalysed by dihydrofolate reductase: KSS90_24060; dihydromonapterin reductase / dihydrofolate reductase: folM (KSS90_21745).
  Dihydrofolate <=> Tetrahydrofolate. Tetrahydrofolate + NADP+ <=> Dihydrofolate + NADPH + H+ (R00939, EC 1.5.1.3). Catalysed by dihydrofolate reductase: KSS90_24060; dihydromonapterin reductase / dihydrofolate reductase: folM.
  5,10-Methylenetetrahydrofolate => 5-Methyltetrahydrofolate. 5-Methyltetrahydrofolate + NAD+ <=> 5,10-Methylenetetrahydrofolate + NADH + H+ (R07168, EC 1.5.1.54). Catalysed by methylenetetrahydrofolate reductase (NADH): metF (KSS90_23235).
  5,10-Methenyltetrahydrofolate => Folinic acid. Folinic acid <=> 5,10-Methenyltetrahydrofolate + H2O (R02300, EC 2.1.2.10). Catalysed by glycine cleavage system T protein (aminomethyltransferase): gcvT.
  Folinic acid => 5,10-Methenyltetrahydrofolate. ATP + Folinic acid + H+ <=> ADP + Orthophosphate + 5,10-Methenyltetrahydrofolate (R02301, EC 6.3.3.2). Catalysed by 5-formyltetrahydrofolate cyclo-ligase: KSS90_01025.
  5,10-Methenyltetrahydrofolate => Tetrahydrofolate. 5'-Phosphoribosylglycinamide + 5,10-Methenyltetrahydrofolate + H2O <=> 5'-Phosphoribosyl-N-formylglycinamide + Tetrahydrofolate (R04326, EC 2.1.2.2). Catalysed by phosphoribosylglycinamide formyltransferase 1: purN (KSS90_06910).
  10-Formyltetrahydrofolate => Tetrahydrofolate. 10-Formyltetrahydrofolate + H2O <=> Formate + Tetrahydrofolate (R00944, EC 3.5.1.10). Catalysed by formyltetrahydrofolate deformylase: purU (KSS90_01775), purU (KSS90_20805).
  10-Formyltetrahydrofolate => Tetrahydrofolate. L-Methionyl-tRNA + 10-Formyltetrahydrofolate <=> Tetrahydrofolate + N-Formylmethionyl-tRNA (R03940, EC 2.1.2.9). Catalysed by methionyl-tRNA formyltransferase: fmt (KSS90_00105).
  10-Formyltetrahydrofolate <=> Tetrahydrofolate. 10-Formyltetrahydrofolate + 5'-Phosphoribosylglycinamide <=> Tetrahydrofolate + 5'-Phosphoribosyl-N-formylglycinamide (R04325, EC 2.1.2.2). Catalysed by phosphoribosylglycinamide formyltransferase 1: purN.
  10-Formyltetrahydrofolate <=> Tetrahydrofolate. 10-Formyltetrahydrofolate + 1-(5'-Phosphoribosyl)-5-amino-4-imidazolecarboxamide <=> Tetrahydrofolate + 1-(5'-Phosphoribosyl)-5-formamido-4-imidazolecarboxamide (R04560, EC 2.1.2.3). Catalysed by phosphoribosylaminoimidazolecarboxamide formyltransferase / IMP cyclohydrolase: purH (KSS90_22470).
  Folate => Tetrahydrofolate. Tetrahydrofolate + 2 NAD+ <=> Folate + 2 NADH + 2 H+ (R00937, EC 1.5.1.3). Catalysed by dihydrofolate reductase: KSS90_24060.
  Folate => Tetrahydrofolate. Tetrahydrofolate + 2 NADP+ <=> Folate + 2 NADPH + 2 H+ (R00940, EC 1.5.1.3). Catalysed by dihydrofolate reductase: KSS90_24060.
  Folate <=> Dihydrofolate. Dihydrofolate + NAD+ <=> Folate + NADH + H+ (R02235, EC 1.5.1.3). Catalysed by dihydrofolate reductase: KSS90_24060.
  Folate <=> Dihydrofolate. Dihydrofolate + NADP+ <=> Folate + NADPH + H+ (R02236, EC 1.5.1.3). Catalysed by dihydrofolate reductase: KSS90_24060.

## Modules complete in this genome
  Betaine biosynthesis, choline => betaine (M00555)
  Glycine cleavage system (M00621)
